Polypeptide chain elongation in Trematosphaeria pertusa

Class: Protein biosynthesis. Proteins placed by automatic annotation (unreviewed entries).

Member. Genes: BU26DRAFT_462677 (A0A6A6I849)
  ATP + H2O = ADP + phosphate + H(+) [RHEA:13065]
Other members. Genes: MEF1 (BU26DRAFT_514481, A0A6A6IYA3)
